Flavonoid biosynthesis

Organism: Sesamum indicum
Source: Plant Reactome R-SIN-1119531; GO: flavonoid biosynthetic process (GO:0009813)

Inferred computationally, by protein orthology, from the curated rice pathway; names of forms and residue numbers follow that pathway's proteins.

Part of: Secondary metabolism

Steps:

Reaction 1: Naringenin 3-dioxygenase
Reaction: naringenin + O2 + 2OG => CO2 + SUCCA + dihydrokaempferol
Takes place in: cytosol
Catalyst: F3H, flavanone 3-dioxygenase activity (EC 1.14.11.9)
Where:
  naringenin = (S)-naringenin
  2OG = 2-oxoglutarate(2-)
  SUCCA = succinate(2-)

Participating genes (1): F3H